# Pyrimidine metabolism - Brassica oleracea (wild cabbage)
KEGG pathway boe00240
Organism: Brassica oleracea (wild cabbage) (Eukaryotes > Plants > Eudicots > Mustard family)
The steps and any description are KEGG's general ones. This genome's genes are matched to them by orthology.
Class: Metabolism > Nucleotide metabolism

Pyrimidine degradation, uracil => beta-alanine, thymine => 3-aminoisobutanoate (module M00046, complete in this genome):
(1) Uracil <=> 5,6-Dihydrouracil. 5,6-Dihydrouracil + NADP+ <=> Uracil + NADPH + H+ (R00978, EC 1.3.1.2). Catalysed by dihydropyrimidine dehydrogenase (NADP+): 106293455, 106343135.
(2) 5,6-Dihydrouracil <=> 3-Ureidopropionate. 5,6-Dihydrouracil + H2O <=> 3-Ureidopropionate (R02269, EC 3.5.2.2). Catalysed by dihydropyrimidinase: 106313154.
(3) 3-Ureidopropionate => beta-Alanine. 3-Ureidopropionate + H2O <=> beta-Alanine + CO2 + Ammonia (R00905, EC 3.5.1.6). Catalysed by beta-ureidopropionase: 106335428, 106313322.
(4) New starting compound: Thymine <=> (R)-5,6-Dihydrothymine. (R)-5,6-Dihydrothymine + NADP+ <=> Thymine + NADPH + H+ (R01415, EC 1.3.1.2). Catalysed by dihydropyrimidine dehydrogenase (NADP+): 106293455, 106343135.
(5) (R)-5,6-Dihydrothymine <=> (R)-3-Ureidoisobutyrate. (R)-5,6-Dihydrothymine + H2O <=> (R)-3-Ureidoisobutyrate (R03055, EC 3.5.2.2). Catalysed by dihydropyrimidinase: 106313154.
(6) (R)-3-Ureidoisobutyrate => (R)-3-Amino-2-methylpropanoate. (R)-3-Ureidoisobutyrate + H2O <=> (R)-3-Amino-2-methylpropanoate + CO2 + Ammonia (R04666, EC 3.5.1.6). Catalysed by beta-ureidopropionase: 106335428, 106313322.

Pyrimidine deoxyribonucleotide biosynthesis, UDP => dTTP (module M00938, complete in this genome):
(1) UDP => dUDP. dUDP + Thioredoxin disulfide + H2O <=> Thioredoxin + UDP (R02018, EC 1.17.4.1). Catalysed by ribonucleoside-diphosphate reductase subunit M1: 106315314, 106307075, 106335868, 106308144; ribonucleoside-diphosphate reductase subunit M2: 106322519, 106306348, 106301288.
(2) dUDP <=> dUTP. ATP + dUDP <=> ADP + dUTP (R02331, EC 2.7.4.6). Catalysed by nucleoside-diphosphate kinase: 106317834, 106321604, 106329117, 106313740, 106311831, 106334662.
(3) dUTP => dUMP. dUTP + H2O <=> dUMP + Diphosphate (R02100, EC 3.6.1.23). Catalysed by dUTP diphosphatase: 106334459.
(4) dUMP => dTMP. dUMP + 5,10-Methylenetetrahydrofolate <=> Dihydrofolate + dTMP (R02101, EC 2.1.1.45). Catalysed by dihydrofolate reductase / thymidylate synthase: 106328327, 106329435, 106309714.
(5) dTMP => dTDP. ATP + dTMP <=> ADP + dTDP (R02094, EC 2.7.4.9). Catalysed by dTMP kinase: 106318409.
(6) dTDP <=> dTTP. ATP + dTDP <=> ADP + dTTP (R02093, EC 2.7.4.6). Catalysed by nucleoside-diphosphate kinase: 106317834, 106321604, 106329117, 106313740, 106311831, 106334662.

Pyrimidine ribonucleotide biosynthesis, UMP => UDP/UTP,CDP/CTP (module M00052, complete in this genome):
(1) UMP <=> UDP. ATP + UMP <=> ADP + UDP (R00158, EC 2.7.4.14, 2.7.4.22). Catalysed by uridylate kinase: 106327982, 106295953; UMP-CMP kinase: 106311535, 106315484, 106303586, 106325104, 106307295.
(2) UDP <=> UTP. ATP + UDP <=> ADP + UTP (R00156, EC 2.7.4.6). Catalysed by nucleoside-diphosphate kinase: 106317834, 106321604, 106329117, 106313740, 106311831, 106334662.
(3) UTP => CTP. ATP + UTP + Ammonia <=> ADP + Orthophosphate + CTP (R00571, EC 6.3.4.2). Catalysed by CTP synthase: 106301813, 106315431, 106307021, 106323594, 106339887, 106321499, 106296079, 106294893. Alternatively: ATP + UTP + L-Glutamine + H2O <=> ADP + Orthophosphate + CTP + L-Glutamate (R00573, EC 6.3.4.2). Catalysed by CTP synthase: 106301813, 106315431, 106307021, 106323594, 106339887, 106321499, 106296079, 106294893.
(4) CTP <=> CDP. ATP + CDP <=> ADP + CTP (R00570, EC 2.7.4.6). Catalysed by nucleoside-diphosphate kinase: 106317834, 106321604, 106329117, 106313740, 106311831, 106334662.

Deoxyribonucleotide biosynthesis, ADP/GDP/CDP/UDP => dATP/dGTP/dCTP/dUTP (module M00053, complete in this genome):
(1) ADP => dADP. dADP + Thioredoxin disulfide + H2O <=> Thioredoxin + ADP (R02017, EC 1.17.4.1). Catalysed by ribonucleoside-diphosphate reductase subunit M1: 106315314, 106307075, 106335868, 106308144; ribonucleoside-diphosphate reductase subunit M2: 106322519, 106306348, 106301288.
(2) dADP => dATP. ATP + dADP <=> ADP + dATP (R01137, EC 2.7.4.6). Catalysed by nucleoside-diphosphate kinase: 106317834, 106321604, 106329117, 106313740, 106311831, 106334662.
(3) New starting compound: GDP => dGDP. dGDP + Thioredoxin disulfide + H2O <=> GDP + Thioredoxin (R02019, EC 1.17.4.1). Catalysed by ribonucleoside-diphosphate reductase subunit M1: 106315314, 106307075, 106335868, 106308144; ribonucleoside-diphosphate reductase subunit M2: 106322519, 106306348, 106301288.
(4) dGDP => dGTP. ATP + dGDP <=> ADP + dGTP (R01857, EC 2.7.4.6). Catalysed by nucleoside-diphosphate kinase: 106317834, 106321604, 106329117, 106313740, 106311831, 106334662.
(5) New starting compound: CDP => dCDP. dCDP + Thioredoxin disulfide + H2O <=> Thioredoxin + CDP (R02024, EC 1.17.4.1). Catalysed by ribonucleoside-diphosphate reductase subunit M1: 106315314, 106307075, 106335868, 106308144; ribonucleoside-diphosphate reductase subunit M2: 106322519, 106306348, 106301288.
(6) dCDP <=> dCTP. ATP + dCDP <=> ADP + dCTP (R02326, EC 2.7.4.6). Catalysed by nucleoside-diphosphate kinase: 106317834, 106321604, 106329117, 106313740, 106311831, 106334662.
(7) New starting compound: UDP => dUDP. Reaction R02018 (106315314, 106307075, 106335868, 106308144, 106322519, 106306348, 106301288), as in step 1 of module M00938.
(8) dUDP <=> dUTP. Reaction R02331 (106317834, 106321604, 106329117, 106313740, 106311831, 106334662), as in step 2 of module M00938.

Further reactions:
- L-Glutamine => Carbamoyl phosphate. 2 ATP + L-Glutamine + HCO3- + H2O <=> 2 ADP + Orthophosphate + L-Glutamate + Carbamoyl phosphate (R00575, EC 6.3.5.5). Catalysed by carbamoyl-phosphate synthase large subunit: 106294366; carbamoyl-phosphate synthase small subunit: 106322060, 106296664.
- Carbamoyl phosphate => N-Carbamoyl-L-aspartate. Carbamoyl phosphate + L-Aspartate <=> Orthophosphate + N-Carbamoyl-L-aspartate (R01397, EC 2.1.3.2). Catalysed by aspartate carbamoyltransferase catalytic subunit: 106343728, 106307005.
- N-Carbamoyl-L-aspartate <=> (S)-Dihydroorotate. (S)-Dihydroorotate + H2O <=> N-Carbamoyl-L-aspartate (R01993, EC 3.5.2.3). Catalysed by dihydroorotase: 106306851.
- (S)-Dihydroorotate <=> Orotate. (S)-Dihydroorotate + Quinone <=> Orotate + Hydroquinone (R01868, EC 1.3.5.2). Catalysed by dihydroorotate dehydrogenase: 106305954, 106313132.
- Orotate + 5-Phospho-alpha-D-ribose 1-diphosphate <=> Orotidine 5'-phosphate. Orotidine 5'-phosphate + Diphosphate <=> Orotate + 5-Phospho-alpha-D-ribose 1-diphosphate (R01870, EC 2.4.2.10). Catalysed by uridine monophosphate synthetase: 106342956, 106296458.
- Orotidine 5'-phosphate => UMP. Orotidine 5'-phosphate <=> UMP + CO2 (R00965, EC 4.1.1.23). Catalysed by uridine monophosphate synthetase: 106342956, 106296458.
- Uracil => UMP. UMP + Diphosphate <=> Uracil + 5-Phospho-alpha-D-ribose 1-diphosphate (R00966, EC 2.4.2.9). Catalysed by uracil phosphoribosyltransferase: 106308074, 106296646.
- UMP => Uridine. UMP + H2O <=> Uridine + Orthophosphate (R00963, EC 3.1.3.5). Catalysed by 5'/3'-nucleotidase: 106327371, 106298281, 106309601, 106300938, 106298365.
- Uridine => UMP. ATP + Uridine <=> ADP + UMP (R00964, EC 2.7.1.48). Catalysed by uridine kinase: 106337220, 106316898, 106301138, 106335301, 106313143, 106322450, 106307876, 106327900, 106301559, 106336246.
- Uracil <=> Pseudouridine 5'-phosphate. Uracil + D-Ribose 5-phosphate <=> Pseudouridine 5'-phosphate + H2O (R01055, EC 4.2.1.70). Catalysed by pseudouridylate synthase: 106296998, 106343991.
- Uridine => UMP. UTP + Uridine <=> UDP + UMP (R00967). Catalysed by uridine kinase: 106337220, 106316898, 106301138, 106335301, 106313143, 106322450, 106307876, 106327900, 106301559, 106336246.
- Uridine => UMP. GTP + Uridine <=> GDP + UMP (R00968, EC 2.7.1.48). Catalysed by uridine kinase: 106337220, 106316898, 106301138, 106335301, 106313143, 106322450, 106307876, 106327900, 106301559, 106336246.
- Uridine => UMP. ITP + Uridine <=> IDP + UMP (R00970). Catalysed by uridine kinase: 106337220, 106316898, 106301138, 106335301, 106313143, 106322450, 106307876, 106327900, 106301559, 106336246.
- Uridine => Uracil. Uridine + H2O <=> Uracil + D-Ribose (R01080, EC 3.2.2.3). Catalysed by uridine nucleosidase: 106309879, 106331411, 106339359.
- Uridine => UMP. dGTP + Uridine <=> dGDP + UMP (R01880). Catalysed by uridine kinase: 106337220, 106316898, 106301138, 106335301, 106313143, 106322450, 106307876, 106327900, 106301559, 106336246.
- Uridine => UMP. dTTP + Uridine <=> dTDP + UMP (R02097). Catalysed by uridine kinase: 106337220, 106316898, 106301138, 106335301, 106313143, 106322450, 106307876, 106327900, 106301559, 106336246.
- Uridine => UMP. dCTP + Uridine <=> dCDP + UMP (R02327). Catalysed by uridine kinase: 106337220, 106316898, 106301138, 106335301, 106313143, 106322450, 106307876, 106327900, 106301559, 106336246.
- Uridine => UMP. dUTP + Uridine <=> dUDP + UMP (R02332). Catalysed by uridine kinase: 106337220, 106316898, 106301138, 106335301, 106313143, 106322450, 106307876, 106327900, 106301559, 106336246.
- UDP => UMP. UDP + H2O <=> UMP + Orthophosphate (R00155, EC 3.6.1.5). Catalysed by apyrase: 106309614, 106306759, 106295085, 106295086; apyrase: 106295939, 106313338, 106329707, 106343588.
- dUMP => dUDP. ATP + dUMP <=> ADP + dUDP (R02098, EC 2.7.4.9). Catalysed by dTMP kinase: 106318409.
- dUMP => Deoxyuridine. dUMP + H2O <=> Deoxyuridine + Orthophosphate (R02102, EC 3.1.3.5, 3.1.3.89). Catalysed by 5'/3'-nucleotidase: 106327371, 106298281, 106309601, 106300938, 106298365; 5'-deoxynucleotidase: 106336814, 106309631, 106329176.
- Deoxyuridine => dUMP. ATP + Deoxyuridine <=> ADP + dUMP (R02099, EC 2.7.1.21). Catalysed by thymidine kinase: 106295719, 106300537, 106306178, 106335079, 106325503.
- dTMP => Thymidine. dTMP + H2O <=> Thymidine + Orthophosphate (R01569, EC 3.1.3.5, 3.1.3.89). Catalysed by 5'/3'-nucleotidase: 106327371, 106298281, 106309601, 106300938, 106298365; 5'-deoxynucleotidase: 106336814, 106309631, 106329176.
- Thymidine => dTMP. ATP + Thymidine <=> ADP + dTMP (R01567, EC 2.7.1.21). Catalysed by thymidine kinase: 106295719, 106300537, 106306178, 106335079, 106325503.
- dTDP => dTMP. dTDP + H2O <=> dTMP + Orthophosphate (R02092, EC 3.6.1.5). Catalysed by apyrase: 106309614, 106306759, 106295085, 106295086; apyrase: 106295939, 106313338, 106329707, 106343588.
- dTTP => dTDP. dTTP + H2O <=> dTDP + Orthophosphate (R02095, EC 3.6.1.5). Catalysed by apyrase: 106309614, 106306759, 106295085, 106295086; apyrase: 106295939, 106313338, 106329707, 106343588.
- dTTP => dTMP. dTTP + H2O <=> dTMP + Diphosphate (R11323, EC 3.6.1.9). Catalysed by ectonucleotide pyrophosphatase/phosphodiesterase family member 1/3: 106316919.
- UTP => UDP. UTP + H2O <=> UDP + Orthophosphate (R00159, EC 3.6.1.5). Catalysed by apyrase: 106309614, 106306759, 106295085, 106295086; apyrase: 106295939, 106313338, 106329707, 106343588.
- UTP => UMP. UTP + H2O <=> UMP + Diphosphate (R00662, EC 3.6.1.9). Catalysed by ectonucleotide pyrophosphatase/phosphodiesterase family member 1/3: 106316919.
- CTP => CMP. CTP + H2O <=> CMP + Diphosphate (R00515, EC 3.6.1.9). Catalysed by ectonucleotide pyrophosphatase/phosphodiesterase family member 1/3: 106316919.
- Cytidine => CMP. ATP + Cytidine <=> ADP + CMP (R00513, EC 2.7.1.48). Catalysed by uridine kinase: 106337220, 106316898, 106301138, 106335301, 106313143, 106322450, 106307876, 106327900, 106301559, 106336246.
- CMP => Cytidine. CMP + H2O <=> Cytidine + Orthophosphate (R00511, EC 3.1.3.5, 3.1.3.91). Catalysed by 5'/3'-nucleotidase: 106327371, 106298281, 106309601, 106300938, 106298365; 7-methylguanosine nucleotidase: 106335946.
- Cytidine => CMP. UTP + Cytidine <=> UDP + CMP (R00516). Catalysed by uridine kinase: 106337220, 106316898, 106301138, 106335301, 106313143, 106322450, 106307876, 106327900, 106301559, 106336246.
- CMP <=> CDP. ATP + CMP <=> ADP + CDP (R00512, EC 2.7.4.14). Catalysed by UMP-CMP kinase: 106311535, 106315484, 106303586, 106325104, 106307295.
- CDP => CMP. CDP + H2O <=> CMP + Orthophosphate (R00514, EC 3.6.1.5). Catalysed by apyrase: 106309614, 106306759, 106295085, 106295086; apyrase: 106295939, 106313338, 106329707, 106343588.
- dCTP => dCMP. dCTP + H2O <=> dCMP + Diphosphate (R01668, EC 3.6.1.12). Catalysed by dCTP diphosphatase: 106306802.
- dCMP => dUMP. dCMP + H2O <=> dUMP + Ammonia (R01663, EC 3.5.4.12). Catalysed by dCMP deaminase: 106313479.
- dCMP => Deoxycytidine. dCMP + H2O <=> Deoxycytidine + Orthophosphate (R01664, EC 3.1.3.5, 3.1.3.89). Catalysed by 5'/3'-nucleotidase: 106327371, 106298281, 106309601, 106300938, 106298365; 5'-deoxynucleotidase: 106336814, 106309631, 106329176.
- dCMP <=> dCDP. ATP + dCMP <=> ADP + dCDP (R01665, EC 2.7.4.14). Catalysed by UMP-CMP kinase: 106311535, 106315484, 106303586, 106325104, 106307295.
- 2'-Deoxy-5-hydroxymethylcytidine-5'-diphosphate => 2'-Deoxy-5-hydroxymethylcytidine-5'-triphosphate. 2'-Deoxy-5-hydroxymethylcytidine-5'-diphosphate + ATP <=> 2'-Deoxy-5-hydroxymethylcytidine-5'-triphosphate + ADP (R00139, EC 2.7.4.6). Catalysed by nucleoside-diphosphate kinase: 106317834, 106321604, 106329117, 106313740, 106311831, 106334662.
- Deoxycytidine => Deoxyuridine. Deoxycytidine + H2O <=> Deoxyuridine + Ammonia (R02485, EC 3.5.4.5). Catalysed by cytidine deaminase: 106304788, 106295824, 106301712, 106321536.
- Cytidine => CMP. GTP + Cytidine <=> GDP + CMP (R00517, EC 2.7.1.48). Catalysed by uridine kinase: 106337220, 106316898, 106301138, 106335301, 106313143, 106322450, 106307876, 106327900, 106301559, 106336246.
- Cytidine => CMP. dATP + Cytidine <=> dADP + CMP (R01548). Catalysed by uridine kinase: 106337220, 106316898, 106301138, 106335301, 106313143, 106322450, 106307876, 106327900, 106301559, 106336246.
- Cytidine => Uridine. Cytidine + H2O <=> Uridine + Ammonia (R01878, EC 3.5.4.5). Catalysed by cytidine deaminase: 106304788, 106295824, 106301712, 106321536.
- Cytidine => CMP. dGTP + Cytidine <=> dGDP + CMP (R02091). Catalysed by uridine kinase: 106337220, 106316898, 106301138, 106335301, 106313143, 106322450, 106307876, 106327900, 106301559, 106336246.
- Cytidine => CMP. dCTP + Cytidine <=> dCDP + CMP (R02371). Catalysed by uridine kinase: 106337220, 106316898, 106301138, 106335301, 106313143, 106322450, 106307876, 106327900, 106301559, 106336246.
- Cytidine => CMP. dUTP + Cytidine <=> dUDP + CMP (R02372). Catalysed by uridine kinase: 106337220, 106316898, 106301138, 106335301, 106313143, 106322450, 106307876, 106327900, 106301559, 106336246.
- CTP => CDP. CTP + H2O <=> CDP + Orthophosphate (R00569, EC 3.6.1.5). Catalysed by apyrase: 106309614, 106306759, 106295085, 106295086; apyrase: 106295939, 106313338, 106329707, 106343588.
- P1,P4-Bis(5'-uridyl) tetraphosphate => UTP. P1,P4-Bis(5'-uridyl) tetraphosphate + H2O <=> UTP + UMP (R00969, EC 3.6.1.17). Catalysed by bis(5'-nucleosidyl)-tetraphosphatase: 106294628, 106320525.
- 3'-UMP => Uridine. 3'-UMP + H2O <=> Uridine + Orthophosphate (R01877, EC 3.1.3.6). Catalysed by 5'/3'-nucleotidase: 106327371, 106298281, 106309601, 106300938, 106298365.
- 3'-CMP => Cytidine. 3'-CMP + H2O <=> Cytidine + Orthophosphate (R02370, EC 3.1.3.6). Catalysed by 5'/3'-nucleotidase: 106327371, 106298281, 106309601, 106300938, 106298365.

Compounds on the reference map, across all species:
UDP; DNA; RNA; CMP; CTP; L-Glutamine; UTP; Urea; beta-Alanine; UMP; Uracil; CDP; 5-Phospho-alpha-D-ribose 1-diphosphate; Carbamoyl phosphate; Thymine; Thymidine; 3-Oxopropanoate; dCMP; Orotate; Uridine; (S)-Dihydroorotate; dTDP; dTMP; dUMP; Cytosine; Malonate; 5,6-Dihydrouracil; N-Carbamoyl-L-aspartate; dCTP; dTTP; dUTP; Cytidine; Deoxyuridine; 2-Deoxy-D-ribose 1-phosphate; dCDP; Barbiturate; Deoxycytidine; 3',5'-Cyclic CMP; 3-Hydroxypropanoate; Orotidine 5'-phosphate; Pseudouridine 5'-phosphate; (R)-3-Amino-2-methylpropanoate; dUDP; 3'-UMP; Carbamate; Pseudouridine; Methylmalonate; 2',3'-Cyclic CMP; 2',3'-Cyclic UMP; 5-Methylcytosine; 3-Ureidopropionate; 5-Hydroxymethyldeoxycytidylate; 5-Methylbarbiturate; 3'-CMP; P1,P4-Bis(5'-uridyl) tetraphosphate; 2'-Deoxy-5-hydroxymethylcytidine-5'-diphosphate; 2'-Deoxy-5-hydroxymethylcytidine-5'-triphosphate; 3-Oxo-3-ureidopropanoate; (Z)-3-Ureidoacrylate peracid; (Z)-3-Peroxyaminoacrylate; Aminoacrylate; Ureidoacrylate; 3-Oxo-3-ureidoisobutyrate; (R)-5,6-Dihydrothymine; (R)-3-Ureidoisobutyrate; 3',5'-Cyclic UMP

Modules complete in this genome:
- Pyrimidine degradation, uracil => beta-alanine, thymine => 3-aminoisobutanoate (M00046)
- Pyrimidine ribonucleotide biosynthesis, UMP => UDP/UTP,CDP/CTP (M00052)
- Deoxyribonucleotide biosynthesis, ADP/GDP/CDP/UDP => dATP/dGTP/dCTP/dUTP (M00053)
- Pyrimidine deoxyribonucleotide biosynthesis, UDP => dTTP (M00938)

Related pathways:
- Pentose phosphate pathway; Arginine biosynthesis; Alanine, aspartate and glutamate metabolism; Valine, leucine and isoleucine degradation; beta-Alanine metabolism
